Organism: Ruegeria pomeroyi DSS-3. Proteins placed by automatic annotation (unreviewed entries).

Sub-pathway: L-lysine from L-alpha-aminoadipate (fungal route)
Step 3 of 3: saccharopine dehydrogenase (NAD(+), L-lysine-forming) (EC 1.5.1.7). Genes: lkr (SPO3307, Q5LNA5)
  L-saccharopine + NAD(+) + H2O = L-lysine + 2-oxoglutarate + NADH + H(+) [RHEA:12440]

Pathway: L-lysine biosynthesis via AAA pathway (amino-acid biosynthesis) in Ruegeria pomeroyi DSS-3.
